Redox homeostasis > ascorbate-based redox regulation > dehydroascorbate reductase (DHAR)
Amborella trichopoda, MapMan bin assignment (PLAZA 5.0)

Identifier: 10.5.3
Parent bin: Redox homeostasis > ascorbate-based redox regulation

Genes assigned to this bin (2):
- ATR0564G215
- ATR0033G034
